Peroxisome - Enterobacter soli
KEGG pathway eas04146
Organism: Enterobacter soli (Prokaryotes > Bacteria > Enterobacteria > Enterobacter)
Derived from the reference map by orthology, which does not show that the pathway is active here.
Class: Cellular Processes > Transport and catabolism

Genes
* Entas_2513: AMP-dependent synthetase and ligase [K01897; EC 6.2.1.3]
* Entas_0231: NADH pyrophosphatase [K03426; EC 3.6.1.22]
* Entas_1670: isocitrate dehydrogenase, NADP-dependent [K00031; EC 1.1.1.42]
* Entas_1730: Catalase related subgroup domain-containing protein [K03781; EC 1.11.1.6]
* Entas_1822: superoxide dismutase copper/zinc binding protein [K04565; EC 1.15.1.1]
* Entas_1812: Manganese/iron superoxide dismutase [K04564; EC 1.15.1.1]
* Entas_4359: Manganese/iron superoxide dismutase [K04564; EC 1.15.1.1]
